Phosphatidylethanolamine biosynthesis in Gemmata obscuriglobus

Class: Phospholipid metabolism. Proteins placed by automatic annotation (unreviewed entries).

Other members. Genes: C1280_08825 (A0A2Z3H047)
